Organism: Pseudoflavonifractor capillosus ATCC 29799. Proteins placed by automatic annotation (unreviewed entries).

Sub-pathway: D-glyceraldehyde 3-phosphate and glycerone phosphate from D-glucose
Step 2 of 4: glucose-6-phosphate isomerase (EC 5.3.1.9). Genes: pgi (BACCAP_04840, A6P2V6)
  alpha-D-glucose 6-phosphate = beta-D-fructose 6-phosphate [RHEA:11816]
Step 3 of 4: diphosphate--fructose-6-phosphate 1-phosphotransferase (EC 2.7.1.90). Genes: pfp (BACCAP_01990, A6NUV6)
  beta-D-fructose 6-phosphate + diphosphate = beta-D-fructose 1,6-bisphosphate + phosphate + H(+) [RHEA:13613]
Step 3 of 4: 6-phosphofructokinase (EC 2.7.1.11). Genes: pfkA (BACCAP_01991, A6NUV7)
  beta-D-fructose 6-phosphate + ATP = beta-D-fructose 1,6-bisphosphate + ADP + H(+) [RHEA:16109]

Sub-pathway: D-glyceraldehyde 3-phosphate from glycerone phosphate
Step 1 of 1: triose-phosphate isomerase (EC 5.3.1.1). Genes: tpiA (BACCAP_00114, A6NPJ8)
  D-glyceraldehyde 3-phosphate = dihydroxyacetone phosphate [RHEA:18585]

Sub-pathway: pyruvate from D-glyceraldehyde 3-phosphate
Step 2 of 5: phosphoglycerate kinase (EC 2.7.2.3). Genes: pgk (BACCAP_00115, A6NPJ9)
  (2R)-3-phosphoglycerate + ATP = (2R)-3-phospho-glyceroyl phosphate + ADP [RHEA:14801]
Step 3 of 5: phosphoglycerate mutase (2,3-diphosphoglycerate-dependent) (EC 5.4.2.11); phosphoglycerate mutase (2,3-diphosphoglycerate-independent) (EC 5.4.2.12). Genes: gpmI (BACCAP_00113, A6NPJ7)
  (2R)-2-phosphoglycerate = (2R)-3-phosphoglycerate [RHEA:15901]
Step 4 of 5: phosphopyruvate hydratase (EC 4.2.1.11). Genes: eno (BACCAP_00112, A6NPJ6)
  (2R)-2-phosphoglycerate = phosphoenolpyruvate + H2O [RHEA:10164]
Step 5 of 5: pyruvate kinase (EC 2.7.1.40). Genes: pyk (BACCAP_04245, A6P179)
  pyruvate + ATP = phosphoenolpyruvate + ADP + H(+) [RHEA:18157]

Pathway: glycolysis (carbohydrate degradation) in Pseudoflavonifractor capillosus ATCC 29799.
